One subsystem of EMBL GEMs Roseobacter litoralis Och 149, a genome-scale metabolic model of Roseobacter litoralis Och 149: 70 reactions and 3 genes.
The model file names no subsystems; reactions are grouped by the subsystem or pathway that their identifiers have in BiGG, VMH, KEGG or MetaCyc, so a group may be only a fragment of its pathway.

1. 23cAMP transport via diffusion (extracellular to periplasm)
   2',3'-Cyclic AMP [extracellular space] <=> 2',3'-Cyclic AMP [periplasm]

2. 23cCMP transport via diffusion (extracellular to periplasm)
   2',3'-Cyclic CMP [extracellular space] <=> 2',3'-Cyclic CMP [periplasm]

3. 23cGMP transport via diffusion (extracellular to periplasm)
   2',3'-Cyclic GMP [extracellular space] <=> 2',3'-Cyclic GMP [periplasm]

4. 23cUMP transport via diffusion (extracellular to periplasm)
   2',3'-Cyclic UMP [extracellular space] <=> 2',3'-Cyclic UMP [periplasm]

5. 3 hydroxyphenylacetic acid transport via diffusion extracellular to periplasm
   3 Hydroxyphenylacetic acid [extracellular space] <=> 3 Hydroxyphenylacetic acid [periplasm]
   Genes: WP_044025140.1

6. Acetate transport via diffusion (extracellular to periplasm)
   Acetate [extracellular space] <=> Acetate [periplasm]
   Genes: WP_013960363.1

7. Agmatine transport via diffusion (extracellular to periplasm)
   Agmatine [extracellular space] <=> Agmatine [periplasm]

8. L-aspartate transport via diffusion (extracellular to periplasm)
   L-Aspartate [extracellular space] <=> L-Aspartate [periplasm]

9. Butanesulfonate transport via diffusion (extracellular to periplasm)
   Butanesulfonate [extracellular space] <=> Butanesulfonate [periplasm]
   Genes: WP_013960363.1

10. Butyrate transport via diffusion (extracellular to periplasm)
   Butyrate (n-C4:0) [extracellular space] <=> Butyrate (n-C4:0) [periplasm]
   Genes: WP_013960363.1

11. Calcium (Ca+2) transport via diffusion (extracellular to periplasm), EC 3.6.3.8
   Calcium [extracellular space] <=> Calcium [periplasm]
   Genes: WP_013960363.1

12. Cadmium (Cd+2) transport via diffusion (extracellular to periplasm)
   Cadmium [extracellular space] <=> Cadmium [periplasm]
   Genes: WP_013960363.1

13. Choline transport via diffusion (extracellular to periplasm)
   Choline [extracellular space] <=> Choline [periplasm]

14. Chloride (Cl-1) transport via diffusion (extracellular to periplasm)
   Chloride [extracellular space] <=> Chloride [periplasm]
   Genes: WP_013960363.1

15. CO2 transport via diffusion (extracellular to periplasm)
   CO2 [extracellular space] <=> CO2 [periplasm]
   Genes: WP_013960363.1

16. Cobalt (Co+2) transport via diffusion (extracellular to periplasm)
   Co2+ [extracellular space] <=> Co2+ [periplasm]
   Genes: WP_013960363.1

17. Copper (Cu+2) transport via diffusion (extracellular to periplasm)
   Cu2+ [extracellular space] <=> Cu2+ [periplasm]
   Genes: WP_013960363.1

18. Copper (Cu+1) transport via diffusion (extracellular to periplasm)
   Cu+ [extracellular space] <=> Cu+ [periplasm]
   Genes: WP_013960363.1

19. D-Alanine transport via diffusion (extracellular to periplasm)
   D-Alanine [extracellular space] <=> D-Alanine [periplasm]

20. D-arabinose transport via diffusion (extracellular to periplasm)
   D Arabinose [extracellular space] <=> D Arabinose [periplasm]
   Genes: WP_044025140.1

21. Decanoate transport via diffusion (extracellular to periplasm)
   Decanoate (n-C10:0) [extracellular space] <=> Decanoate (n-C10:0) [periplasm]

22. Ethanesulfonate transport via diffusion (extracellular to periplasm)
   Ethanesulfonate [extracellular space] <=> Ethanesulfonate [periplasm]
   Genes: WP_013960363.1

23. Ethanol transport via diffusion (extracellular to periplasm)
   Ethanol [extracellular space] <=> Ethanol [periplasm]
   Genes: WP_013960363.1

24. Iron (II) transport via diffusion (extracellular to periplasm)
   Fe2+ [extracellular space] <=> Fe2+ [periplasm]
   Genes: WP_013960363.1

25. Iron (III) transport via diffusion (extracellular to periplasm)
   Fe3+ [extracellular space] <=> Fe3+ [periplasm]
   Genes: WP_013960363.1

26. Formate transport via diffusion (extracellular to periplasm)
   Formate [extracellular space] <=> Formate [periplasm]
   Genes: WP_013960363.1

27. Glycero-3-phosphocholine transport via diffusion (extracellular to periplasm)
   Sn-Glycero-3-phosphocholine [extracellular space] <=> Sn-Glycero-3-phosphocholine [periplasm]

28. Glycero-3-phospho-1-inositol transport via diffusion (extracellular to periplasm)
   Sn-Glycero-3-phospho-1-inositol [extracellular space] <=> Sn-Glycero-3-phospho-1-inositol [periplasm]

29. Glycerophosphserine transport via diffusion (extracellular to periplasm)
   Glycerophosphoserine [extracellular space] <=> Glycerophosphoserine [periplasm]

30. D-galacturonate transport via diffusion (extracellular to periplasm)
   D-Galacturonate [extracellular space] <=> D-Galacturonate [periplasm]
   Genes: WP_013960363.1

31. Glucose transport via diffusion (extracellular to periplasm)
   D-Glucose [extracellular space] <=> D-Glucose [periplasm]

32. D-glucuronat transport via diffusion (extracellular to periplasm)
   D-Glucuronate [extracellular space] <=> D-Glucuronate [periplasm]
   Genes: WP_013960363.1

33. Glycerol-2-phosphate transport via diffusion (extracellular to periplasm)
   Glycerol 2-phosphate [extracellular space] <=> Glycerol 2-phosphate [periplasm]

34. Glycerol transport via diffusion (extracellular to periplasm)
   Glycerol [extracellular space] <=> Glycerol [periplasm]
   Genes: WP_013960363.1

35. Glycine transport via diffusion (extracellular to periplasm)
   Glycine [extracellular space] <=> Glycine [periplasm]

36. H2O transport via diffusion (extracellular to periplasm)
   H2O [extracellular space] <=> H2O [periplasm]
   Genes: WP_013960363.1 or WP_013961181.1 (can also be spontaneous)

37. Hydrogen transport via diffusion (extracellular to periplasm)
   H2 [extracellular space] <=> H2 [periplasm]
   Genes: WP_013960363.1

38. L-histidine transport via diffusion (extracellular to periplasm)
   L-Histidine [extracellular space] <=> L-Histidine [periplasm]

39. Proton transport via diffusion (extracellular to periplasm)
   H+ [extracellular space] <=> H+ [periplasm]
   Genes: WP_013960363.1

40. Hypoxanthine transport via diffusion (extracellular to periplasm)
   Hypoxanthine [extracellular space] <=> Hypoxanthine [periplasm]
   Genes: WP_013960363.1

41. L-isoleucine transport via diffusion (extracellular to periplasm)
   L-Isoleucine [extracellular space] <=> L-Isoleucine [periplasm]
   Genes: WP_013960363.1

42. Isethionate transport via diffusion (extracellular to periplasm)
   Isethionic acid [extracellular space] <=> Isethionic acid [periplasm]
   Genes: WP_013960363.1

43. Potassium transport via diffusion (extracellular to periplasm)
   Potassium [extracellular space] <=> Potassium [periplasm]
   Genes: WP_013960363.1

44. L-leucine transport via diffusion (extracellular to periplasm)
   L-Leucine [extracellular space] <=> L-Leucine [periplasm]
   Genes: WP_013960363.1

45. L-lysine transport via diffusion (extracellular to periplasm)
   L-Lysine [extracellular space] <=> L-Lysine [periplasm]
   Genes: WP_013960363.1

46. Methanol transport via diffusion (extracellular to periplasm)
   Methanol [extracellular space] <=> Methanol [periplasm]
   Genes: WP_013960363.1

47. L-methionine transport via diffusion (extracellular to periplasm)
   L-Methionine [extracellular space] <=> L-Methionine [periplasm]

48. Magnesium (Mg+2) transport via diffusion (extracellular to periplasm)
   Magnesium [extracellular space] <=> Magnesium [periplasm]
   Genes: WP_013960363.1

49. Manganese (Mn+2) transport via diffusion (extracellular to periplasm)
   Mn2+ [extracellular space] <=> Mn2+ [periplasm]
   Genes: WP_013960363.1

50. Molybdate transport via diffusion (extracellular to periplasm)
   Molybdate [extracellular space] <=> Molybdate [periplasm]
   Genes: WP_013960363.1

51. Methanesulfonate transport via diffusion (extracellular to periplasm)
   Methanesulfonate [extracellular space] <=> Methanesulfonate [periplasm]
   Genes: WP_013960363.1

52. Sodium transport via diffusion (extracellular to periplasm)
   Sodium [extracellular space] <=> Sodium [periplasm]
   Genes: WP_013960363.1

53. Ammonia transport via diffusion (extracellular to periplasm)
   Ammonium [extracellular space] <=> Ammonium [periplasm]
   Genes: WP_013960363.1 (can also be spontaneous)

54. Nickel transport via diffusion (extracellular to periplasm)
   Nickel [extracellular space] <=> Nickel [periplasm]
   Genes: WP_013960363.1

55. Nitrite transport via diffusion (extracellular to periplasm)
   Nitrite [extracellular space] <=> Nitrite [periplasm]
   Genes: WP_013960363.1

56. Nitrate transport via diffusion (extracellular to periplasm)
   Nitrate [extracellular space] <=> Nitrate [periplasm]
   Genes: WP_013960363.1

57. Octanoate transport via diffusion (extracellular to periplasm)
   Octanoate (n-C8:0) [extracellular space] <=> Octanoate (n-C8:0) [periplasm]

58. Phosphate transport via diffusion (extracellular to periplasm)
   Phosphate [extracellular space] <=> Phosphate [periplasm]
   Genes: WP_013960363.1

59. Propionate transport via diffusion
   Propionate (n-C3:0) [extracellular space] <=> Propionate (n-C3:0) [periplasm]
   Genes: WP_013960363.1

60. L-Prolinylglycine transport via diffusion (extracellular to periplasm)
   L-Prolinylglycine [extracellular space] <=> L-Prolinylglycine [periplasm]

61. L-proline transport via diffusion (extracellular to periplasm)
   L-Proline [extracellular space] <=> L-Proline [periplasm]

62. Putrescine transport via diffusion (extracellular to periplasm)
   Putrescine [extracellular space] <=> Putrescine [periplasm]

63. Pyruvate transport via diffusion (extracellular to periplasm)
   Pyruvate [extracellular space] <=> Pyruvate [periplasm]
   Genes: WP_013960363.1

64. Ribose transport via diffusion (extracellular to periplasm)
   D-Ribose [extracellular space] <=> D-Ribose [periplasm]

65. Sulfate transport via diffusion (extracellular to periplasm)
   Sulfate [extracellular space] <=> Sulfate [periplasm]
   Genes: WP_013960363.1

66. Sucrose transport transport via diffusion (extracellular to periplasm)
   Sucrose [extracellular space] <=> Sucrose [periplasm]

67. Sulfoaceate transport via diffusion (extracellular to periplasm)
   Sulfoacetate [extracellular space] <=> Sulfoacetate [periplasm]
   Genes: WP_013960363.1

68. Taurine transport via diffusion (extracellular to periplasm)
   Taurine [extracellular space] <=> Taurine [periplasm]
   Genes: WP_013960363.1

69. L-valine transport via diffusion (extracellular to periplasm)
   L-Valine [extracellular space] <=> L-Valine [periplasm]
   Genes: WP_013960363.1

70. Zinc (Zn+2) transport via diffusion (extracellular to periplasm)
   Zinc [extracellular space] <=> Zinc [periplasm]
   Genes: WP_013960363.1

Subsystem: Transport, Outer Membrane Porin